EMBL GEMs Nocardia terpenica IFM 0406: genome-scale metabolic model of Nocardia terpenica IFM 0406
Built automatically with CarveMe from the RefSeq genome (Machado et al. 2018, PMID 30192979).

The model has 1700 reactions, 1191 metabolites and 1079 genes. Metabolites by compartment: cytosol 839, periplasm 179, extracellular space 173.
The model file names no subsystems; reactions are grouped by the subsystem or pathway that their identifiers have in BiGG, VMH, KEGG or MetaCyc, so a group may be only a fragment of its pathway.

Subsystems (reactions, genes):
- Exchange and demand reactions: 173, 0
- Transport, Inner Membrane: 142, 78
- Cell Envelope Biosynthesis: 112, 63
- Cofactor and Prosthetic Group Biosynthesis: 109, 119
- Alternate Carbon Metabolism: 107, 103
- Nucleotide Salvage Pathway: 99, 78
- Transport: 84, 88
- Glycerophospholipid metabolism: 78, 24
- Transport, Outer Membrane Porin: 64, 1
- Membrane Lipid Metabolism: 51, 42
- Transport, extracellular: 50, 36
- Arginine and proline metabolism: 35, 41
- Inorganic Ion Transport and Metabolism: 30, 21
- Glycolysis / Gluconeogenesis: 21, 38
- Purine and Pyrimidine Biosynthesis: 20, 23
- Tyrosine, Tryptophan, and Phenylalanine Metabolism: 20, 23
- Oxidative Phosphorylation: 20, 37
- Valine, leucine, and isoleucine metabolism: 18, 22
- Reactions with no subsystem: 18, 13
- Folate Metabolism: 17, 13
- Methionine Metabolism: 16, 14
- Histidine metabolism: 16, 20
- Murein Recycling: 14, 6
- Transport, Outer Membrane: 13, 1
- Carbohydrates and related molecules: 13, 7
- Threonine and Lysine Metabolism: 13, 21
- Citric Acid Cycle: 12, 22
- Nitrogen metabolism: 12, 13
- Membrane Metabolism: 12, 3
- Aromatic Compound degradation: 12, 9
- Fatty Acid Metabolism: 12, 8
- Cysteine Metabolism: 11, 19
- Pyruvate metabolism: 10, 15
- Glycine and Serine Metabolism: 10, 15
- Pentose phosphate pathway: 10, 15
- Tyrosine metabolism: 8, 6
- Anaplerotic Reactions: 8, 8
- Murein Biosynthesis: 8, 4
- Aromatic Compounds Degradation, B Ketoadipate pathway: 7, 8
- Alanine and Aspartate Metabolism: 7, 12
- Redox Metabolism: 7, 11
- Phosphate and sulfur: 7, 1
- Lipids: 6, 7
- Vitamins and Cofactor Biosynthesis: 6, 5
- Lysine metabolism: 6, 7
- Fatty acid activation: 6, 8
- 4 hydroxyphenylacetate catabolism: 5, 4
- Methylglyoxal Metabolism: 5, 7
- Valine, leucine and isoleucine degradation: 5, 3
- Glutamate metabolism: 5, 6
- Sulfur metabolism: 4, 4
- Other Amino Acid Metabolism: 4, 5
- Putative Transporters: 4, 2
- Pyrimidine metabolism: 4, 4
- Polyprenyl Metabolism: 4, 1
- Aromatic Acid Breakdown: 3, 5
- Fatty Acid Degradation: 3, 9
- Riboflavin metabolism: 3, 3
- Propanoate metabolism: 3, 12
- Nucleotide Metabolism: 3, 3
- Amino Acid Metabolism: 3, 5
- Glycerolipid metabolism: 3, 6
- Purine metabolism: 3, 2
- Glycine, serine and threonine metabolism: 3, 4
- Membrane bioenergetics: 3, 1
- Fructose and mannose metabolism: 3, 4
- Galactose metabolism: 3, 1
- Amino acids and related molecules: 3, 3
- Central Metabolism: 3, 4
- Glyoxylate Metabolism: 3, 4
- Glyoxylate and dicarboxylate metabolism: 3, 5
- Glycine, serine, alanine, and threonine metabolism: 3, 2
- Fatty acid synthesis: 3, 2
- TCA cycle: 3, 7
- Glycolysis: 2, 2
- Nucleotides and nucleic acids: 2, 4
- Purine synthesis: 2, 1
- 1 2 Propanediol Catabolism: 2, 2
- Starch and sucrose metabolism: 2, 2
- Secondary transporters: 2, 0
- Folate biosynthesis: 2, 0
- Energy Metabolism: 2, 1
- Channel-type facilitator: 2, 7
- Sugar Metabolism: 2, 2
- NAD Metabolism: 2, 1
- Biomass and maintenance functions: 2, 4
- Gluconeogenesis: 2, 4
- Respiration: 2, 2
- Pentose and glucuronate interconversions: 2, 2
- Cofactor Metabolism: 2, 2
- Benzoate degradation: 1, 2
- Urea cycle and metabolism of amino groups: 1, 1
- Aminosugars metabolism: 1, 1
- Transport of unknown mechanism: 1, 0
- Thiamine metabolism: 1, 1
- IMP Biosynthesis: 1, 3
- Ubiquinone Biosynthesis: 1, 1
- Starch metabolism: 1, 1
- Alternate Carbon and Nitrogen source, Amines and Polyamines Metabolism: 1, 1
- Coenzymes and prosthetic groups: 1, 1
- UTP/CTP de novo Synthesis: 1, 1
- Methane metabolism: 1, 2
- Wood Ljungadhl Pathway: 1, 1
- Photosynthesis: 1, 0
- Respiratory chain: 1, 2
- One carbon pool by folate: 1, 2
- Glycogen Metabolism: 1, 1
- Glutathione metabolism: 1, 1
- Butanoate metabolism: 1, 3
- Citrate cycle (TCA cycle): 1, 1
- Fatty acid elongation: 1, 2
- ATP-driven transport: 1, 1
- Inositol phosphate metabolism: 1, 1
- Inositol Metabolism: 1, 2
- Nicotinate and nicotinamide metabolism: 1, 1
- Other: 1, 0
- Nitrite metabolism: 1, 1
- Photorespiration/Glyoxylate Degredation: 1, 2
- CoA Biosynthesis: 1, 1
- Calvin cycle/Pentose phosphate pathway: 1, 0
- Vitamin B6 metabolism: 1, 1
- Pyridoxine Metabolism: 1, 1
- Raffinose Metabolism: 1, 0
- Carbon fixation: 1, 2
- Nucleotides: 1, 2
- Alanine, aspartate and glutamate metabolism: 1, 1
- Oxidoreduction of electron transfer metabolites: 1, 1
- Cofactor and Prosthetic Group Metabolism: 1, 3
- Tryptophan metabolism: 1, 3
- UREA CYCLE: 1, 3
- Aromatic Compounds Degradation, Toluene Pathway: 1, 0

Biomass reaction Biomass reaction: 0.000215957 10-Formyltetrahydrofolate + 0.497466 L-Alanine + 0.000215957 S-Adenosyl-L-methionine + 0.286451 L-Arginine + 0.233442 L-Asparagine + 0.233442 L-Aspartate + 52.4155 ATP + 0.00504062 Calcium + 0.00504062 Chloride + 0.000557809 Coenzyme A + 9.68419e-05 Co2+ + 0.129292 CTP + 0.000686609 Cu2+ + 0.0886878 L-Cysteine + 0.0253397 DATP + 0.0261638 DCTP + 0.0261638 DGTP + 0.0253397 DTTP + 0.000215957 Flavin adenine dinucleotide oxidized + 0.00650293 Fe2+ + 0.00756142 Fe3+ + 0.254849 L-Glutamine + 0.254849 L-Glutamate + 0.59329 Glycine + 0.208303 GTP + 47.0666 H2O + 0.0917461 L-Histidine + 0.281354 L-Isoleucine + 0.189029 Potassium + 0.436303 L-Leucine + 0.332324 L-Lysine + 0.148832 L-Methionine + 0.00840103 Magnesium + 0.000215957 5,10-Methylenetetrahydrofolate + 0.000669178 Mn2+ + 9.68419e-05 Menaquinol 8 + 0.00177318 Nicotinamide adenine dinucleotide + 0.000432883 Nicotinamide adenine dinucleotide phosphate + 0.179414 L-Phenylalanine + 0.214074 L-Proline + 0.000215957 Pyridoxal 5'-phosphate + 0.000215957 Riboflavin + 0.208977 L-Serine + 0.004201 Sulfate + 0.000215957 5,6,7,8-Tetrahydrofolate + 0.000215957 Thiamine diphosphate + 0.245675 L-Threonine + 0.0550478 L-Tryptophan + 0.133541 L-Tyrosine + 0.0968419 Undecaprenyl-diphospho-N-acetylmuramoyl-(N-acetylglucosamine)-L-ala-D-glu-meso-2,6-diaminopimeloyl-D-ala-D-ala + 0.139553 UTP + 0.409798 L-Valine + 0.000330231 Zinc => 52.2462 ADP + 52.2462 H+ + 52.242 Phosphate + 0.749462 Diphosphate